Pathway: Human cytomegalovirus infection - Physeter macrocephalus (sperm whale)
KEGG pathway pcad05163
Organism: Physeter macrocephalus (sperm whale) (Eukaryotes > Animals > Mammals > Artiodactyla)
The steps and any description are KEGG's general ones. This genome's genes are matched to them by orthology.
Class: Human Diseases > Infectious disease: viral

Interactions and regulation (reference wiring, genes placed by orthology):
- Key: -> activation, -| inhibition, => induced expression, =| repressed expression, --- binding, -+- dissociation, ..> indirect effect, -/- lost interaction, ... state change.
- PDGFRA -> PIK3CB group (PIK3CB, PIK3CD, PIK3CA, PIK3R3, PIK3R1, PIK3R2); 114483947 [GRB2]
- 114483947 [GRB2] -> SOS2/SOS1/102981677 [SOS]
- SOS2/SOS1/102981677 [SOS] -> HRAS group (HRAS, KRAS, NRAS, 102992439 [NRAS])
- HRAS group -> RAF1
- RAF1 -> MAP2K1/MAP2K2 (phosphorylation)
- MAP2K1/MAP2K2 -> MAPK1/MAPK3 (phosphorylation)
- MAPK1/MAPK3 -> ELK1; SP1
- PIK3CB group -> Phosphatidylinositol-3,4,5-trisphosphate
- Phosphatidylinositol-3,4,5-trisphosphate -> AKT3/AKT1/102990087 [AKT]
- AKT3/AKT1/102990087 [AKT] -> IKBKG group (IKBKG, CHUK, IKBKB, 114485485 [IKBKG]) (phosphorylation)
- AKT3/AKT1/102990087 [AKT] -| the complex of TSC2 + TSC1
- the complex of TSC2 + TSC1 -| RHEB
- RHEB -> MTOR
- MTOR -| EIF4EBP1 (phosphorylation)
- MTOR -> RPS6KB2/RPS6KB1 (phosphorylation)
- IKBKG group -> NFKB1/RELA (indirect effect)
- EGFR -> 114483947 [GRB2]
- EGFR -> PIK3CB group (indirect effect)
- TNF -> TNFRSF1A
- TNFRSF1A -> the complex of RIPK1 + TRADD + TRAF5 + TRAF2
- the complex of RIPK1 + TRADD + TRAF5 + TRAF2 -> IKBKG group
- IKBKG group phosphorylates NFKBIA
- NFKBIA -+- NFKB1/RELA
- NFKB1/RELA => 102990067 [CCL2]; CCL5; CXCL8; IL6
- the complex of ITGAV + ITGB3 -> SRC
- SRC -> RAC1 group (RAC1, RAC2, RAC3, 102979195 [RAC1])
- RAC1 group -| RHOA
- CGAS -> Cyclic GMP-AMP
- Cyclic GMP-AMP -> STING1
- STING1 -> TBK1
- TBK1 -> IRF3 (phosphorylation)
- IRF3 => 102980314 [IFNA]/112065747 [IFNA]; IFNB1
- IL1B -> IL1R1
- IL1R1 -> IKBKG group (indirect effect)
- GNB1 group (GNB1, GNB2, GNB3, GNB4, GNB5, GNG2, GNG3, GNG4, GNG5, GNG7, GNG8, GNG10, GNG11, GNG14, GNG12, GNGT1, GNGT2, 112062012 [GNG5], 112064782 [GNG5]) -> PIK3CB group
- AKT3/AKT1/102990087 [AKT] -> IKBKG group (phosphorylation)
- GNA11/102979158 [GNAQ] -> PLCB3 group (PLCB3, PLCB1, PLCB2, PLCB4)
- PLCB3 group -> D-myo-Inositol 1,4,5-trisphosphate; Diacylglycerol
- D-myo-Inositol 1,4,5-trisphosphate -> ITPR2/ITPR3
- Calcium cation -> CALM1 group (CALM1, CALM3, CALML4, 102977506 [CALM], 102988232 [CALM], 102996886 [CALM], 129392645 [CALM])
- CALM1 group --- PPP3CC group (PPP3CC, PPP3CB, PPP3CA, PPP3R2, PPP3R1)
- PPP3CC group -> NFATC1 group (NFATC1, NFATC2, NFATC3, NFATC4, 102988344 [NFATC1]) (dephosphorylation)
- NFATC1 group => CXCL8; PTGS2
- PTGS2 -> Prostaglandin E2 (indirect effect)
- Prostaglandin E2 -> PTGER1 group (PTGER1, PTGER2, PTGER3, PTGER4)
- PTGER1 group -> GNAS/102987258 [GNAS]/102988341 [GNAS]; GNAI2/GNAI1/GNAI3; GNB1 group
- PIK3CB group -> AKT3/AKT1/102990087 [AKT] (indirect effect)
- AKT3/AKT1/102990087 [AKT] -| GSK3B
- GSK3B -| CTNNB1
- CTNNB1 => CCND1; MYC
- GNAI2/GNAI1/GNAI3 -| ADCY1 group (ADCY1, ADCY2, ADCY3, ADCY4, ADCY5, ADCY6, ADCY7, ADCY8, ADCY9)
- ADCY1 group -> PRKACB/PRKACA (indirect effect)
- PRKACB/PRKACA -> CTNNB1 (indirect effect)
- GNAS/102987258 [GNAS]/102988341 [GNAS] -> ADCY1 group
- GNA13 -> ARHGEF1 group (ARHGEF1, ARHGEF12, AKAP13, 114486174 [ARHGEF11])
- ARHGEF1 group -> RHOA
- RHOA -> ROCK1/ROCK2
- ROCK1/ROCK2 -> CTNNB1
- IL6 -> IL6R
- IL6R -> JAK1
- JAK1 -> STAT3
- STAT3 => CCND1; PTGS2; VEGFA
- GNB1 group -> PLCB3 group
- GNB1 group -> RHOA (indirect effect)
- RHOA -> MAP2K6 (indirect effect)
- MAP2K6 -> MAPK12 group (MAPK12, MAPK11, MAPK14, MAPK13)
- MAPK12 group -> CREB1 group (CREB1, ATF2, ATF4, CREB3L2, CREB3L4, CREB3L1, CREB3L3, CREB3, CREB5, ATF6B, 102986837 [ATF2]) (indirect effect)
- CXCL12 -> CXCR4
- CXCR4 -> GNB1 group
- PRKACB/PRKACA -> CREB1 group
- Calcium cation -> PRKCA/PRKCB/PRKCG
- PRKCA/PRKCB/PRKCG -> PTK2B (indirect effect)
- PTK2B -> the complex of PTK2 + CRKL/CRK + BCAR1 + PXN
- IL10RA/IL10RB -> JAK1
- the complex of TAP1/TAP2 + TAPBP --- the complex of PDIA3 + CALR/102976852 [CALR]
- the complex of PDIA3 + CALR/102976852 [CALR] --- 102985933 [MHC1] group (102985933 [MHC1], 102996245 [MHC1], 112064291 [MHC1], 112064292 [MHC1], 112064318 [MHC1])
- 102985933 [MHC1] group --- B2M/102989950 [B2M]
- 102984840 [CDKN2A] -| MDM2
- MDM2 -| TP53
- TP53 => CDKN1A
- CDKN1A -| the complex of CDK4/CDK6 + CCND1
- the complex of CDK4/CDK6 + CCND1 phosphorylates RB1
- RB1 -+- E2F1/E2F3/102996979 [transcription factor E2F2]
- CCL5 -> CCR1/CCR3/CCR5
- 102984840 [CDKN2A] -| the complex of CDK4/CDK6 + CCND1
- TNFRSF1A --- TRADD
- TRADD -> 102973514 [FADD]/112067437 [FADD]
- 102973514 [FADD]/112067437 [FADD] -> CASP8
- CASP8 -> CASP3
- FASLG -> FAS
- FAS -> 102973514 [FADD]/112067437 [FADD]
- BAK1 -> CYCS group (CYCS, 102977457 [CYC], 102978194 [CYC], 102978471 [CYC], 102980282 [CYC], 102986675 [CYC], 112063874 [CYC])
- CYCS group -> CASP9
- CASP9 -> CASP3

Genes:
- PIK3CB (102977108): phosphatidylinositol 4,5-bisphosphate 3-kinase catalytic subunit beta isoform [K00922; EC 2.7.1.153]
- PIK3CD (102978952): phosphatidylinositol 4,5-bisphosphate 3-kinase catalytic subunit delta isoform [K00922; EC 2.7.1.153]
- PIK3CA (102986098): phosphatidylinositol 4,5-bisphosphate 3-kinase catalytic subunit alpha isoform [K00922; EC 2.7.1.153]
- CDK4 (102985179): cyclin-dependent kinase 4 isoform X1 [K02089; EC 2.7.11.22]
- CDK6 (102992532): cyclin-dependent kinase 6 isoform X1 [K02091; EC 2.7.11.22]
- CTNNB1 (102987227): catenin beta-1 [K02105]
- CALM1 (102976671): calmodulin-1 [K02183]
- 102977506: uncharacterized protein LOC102977506 [K02183]
- 102988232: calmodulin-alpha [K02183]
- CALM3 (102988309): calmodulin-3 [K02183]
- CALML4 (102993731): calmodulin-like protein 4 isoform X1 [K02183]
- 102996886: calmodulin-1-like [K02183]
- 129392645: neo-calmodulin-like [K02183]
- CASP3 (102977692): caspase-3 [K02187; EC 3.4.22.56]
- 102973514: FAS-associated death domain protein [K02373]
- 112067437: FAS-associated death domain protein [K02373]
- NFKB1 (102981135): nuclear factor NF-kappa-B p105 subunit isoform X1 [K02580]
- PIK3R3 (102975555): phosphatidylinositol 3-kinase regulatory subunit gamma [K02649]
- PIK3R1 (102991192): phosphatidylinositol 3-kinase regulatory subunit alpha isoform X2 [K02649]
- PIK3R2 (102991779): phosphatidylinositol 3-kinase regulatory subunit beta [K02649]
- PRKCA (102974888): protein kinase C alpha type [K02677; EC 2.7.11.13]
- HRAS (102994715): GTPase HRas isoform X2 [K02833]
- RIPK1 (102985812): receptor-interacting serine/threonine-protein kinase 1 [K02861; EC 2.7.11.1]
- GSK3B (102978702): glycogen synthase kinase-3 beta isoform X1 [K03083; EC 2.7.11.26]
- SOS2 (102978925): LOW QUALITY PROTEIN: son of sevenless homolog 2 [K03099]
- 102981677: son of sevenless [K03099]
- SOS1 (102991639): son of sevenless homolog 1 isoform X1 [K03099]
- TNF (102983069): tumor necrosis factor [K03156]
- TNFRSF1A (102980613): tumor necrosis factor receptor superfamily member 1A isoform X1 [K03158]
- TRADD (102986061): tumor necrosis factor receptor type 1-associated DEATH domain protein isoform X1 [K03171]
- TRAF2 (102996185): TNF receptor-associated factor 2 isoform X1 [K03173; EC 2.3.2.27]
- CCR1 (102981557): C-C chemokine receptor type 1 [K04176]
- CCR3 (102981286): C-C chemokine receptor type 3 [K04178]
- CCR5 (112064940): C-C chemokine receptor type 5 [K04180]
- CXCR4 (102989559): C-X-C chemokine receptor type 4 [K04189]
- PTGER1 (102974970): prostaglandin E2 receptor EP1 subtype [K04258]
- PTGER2 (102984254): prostaglandin E2 receptor EP2 subtype [K04259]
- PTGER3 (102995074): prostaglandin E2 receptor EP3 subtype isoform X5 [K04260]
- PTGER4 (102985728): prostaglandin E2 receptor EP4 subtype isoform X1 [K04261]
- PRKACB (102981091): cAMP-dependent protein kinase catalytic subunit beta isoform X1 [K04345; EC 2.7.11.11]
- PRKACA (102995361): cAMP-dependent protein kinase catalytic subunit alpha isoform X1 [K04345; EC 2.7.11.11]
- GNG14 (102976485): putative guanine nucleotide-binding protein G(I)/G(S)/G(O) subunit gamma-14 [K04347]
- GNG12 (112063854): guanine nucleotide-binding protein G(I)/G(S)/G(O) subunit gamma-12 [K04347]
- PPP3CC (102973173): serine/threonine-protein phosphatase 2B catalytic subunit gamma isoform isoform X2 [K04348; EC 3.1.3.16]
- PPP3CB (102990815): serine/threonine-protein phosphatase 2B catalytic subunit beta isoform isoform X8 [K04348; EC 3.1.3.16]
- PPP3CA (102994784): protein phosphatase 3 catalytic subunit alpha isoform X1 [K04348; EC 3.1.3.16]
- EGFR (102975467): epidermal growth factor receptor isoform X1 [K04361; EC 2.7.10.1]
- PDGFRA (102994349): platelet-derived growth factor receptor alpha [K04363; EC 2.7.10.1]
- 114483947: growth factor receptor-bound protein 2 [K04364]
- RAF1 (102987866): RAF proto-oncogene serine/threonine-protein kinase isoform X2 [K04366; EC 2.7.11.1]
- MAP2K1 (102992191): dual specificity mitogen-activated protein kinase kinase 1 [K04368; EC 2.7.12.2]
- MAP2K2 (102994150): dual specificity mitogen-activated protein kinase kinase 2 [K04369; EC 2.7.12.2]
- MAPK1 (102984305): mitogen-activated protein kinase 1 [K04371; EC 2.7.11.24]
- MAPK3 (102989074): mitogen-activated protein kinase 3 [K04371; EC 2.7.11.24]
- ATF4 (102984157): cyclic AMP-dependent transcription factor ATF-4 [K04374]
- ELK1 (102976778): ETS domain-containing protein Elk-1 [K04375]
- MYC (102988128): myc proto-oncogene protein [K04377]
- IL1R1 (102973768): interleukin-1 receptor type 1 isoform X1 [K04386]
- FASLG (102979864): tumor necrosis factor ligand superfamily member 6 [K04389]
- FAS (102985097): tumor necrosis factor receptor superfamily member 6 isoform X1 [K04390]
- 102979195: rho-related BTB domain-containing protein 2 [K04392]
- RAC1 (102990276): ras-related C3 botulinum toxin substrate 1 isoform X2 [K04392]
- CASP8 (102988082): caspase-8 isoform X1 [K04398; EC 3.4.22.61]
- CASP9 (102989458): caspase-9 isoform X1 [K04399; EC 3.4.22.62]
- MAP2K6 (102982175): dual specificity mitogen-activated protein kinase kinase 6 isoform X2 [K04433; EC 2.7.12.2]
- CRKL (102990100): crk-like protein [K04438]
- CRK (102994214): adapter molecule crk isoform X1 [K04438]
- MAPK12 (102977531): mitogen-activated protein kinase 12 isoform X3 [K04441; EC 2.7.11.24]
- MAPK11 (102977994): mitogen-activated protein kinase 11 isoform X1 [K04441; EC 2.7.11.24]
- MAPK14 (102989111): mitogen-activated protein kinase 14 isoform X1 [K04441; EC 2.7.11.24]
- MAPK13 (102990302): mitogen-activated protein kinase 13 isoform X3 [K04441; EC 2.7.11.24]
- 102988344: nuclear factor of activated T-cells, cytoplasmic 1 [K04446]
- NFATC1 (114484431): nuclear factor of activated T-cells, cytoplasmic 1 isoform X1 [K04446]
- ATF2 (102974369): LOW QUALITY PROTEIN: cyclic AMP-dependent transcription factor ATF-2 [K04450]
- 102986837: LOW QUALITY PROTEIN: cyclic AMP-dependent transcription factor ATF-2-like [K04450]
- TP53 (102985658): cellular tumor antigen p53 [K04451]
- AKT3 (102976971): RAC-gamma serine/threonine-protein kinase isoform X3 [K04456; EC 2.7.11.1]
- AKT1 (102981524): RAC-alpha serine/threonine-protein kinase isoform X1 [K04456; EC 2.7.11.1]
- 102990087: RAC-beta serine/threonine-protein kinase [K04456; EC 2.7.11.1]
- CHUK (102977668): inhibitor of nuclear factor kappa-B kinase subunit alpha isoform X2 [K04467; EC 2.7.11.10]
- CCND1 (102996914): G1/S-specific cyclin-D1 [K04503]
- RHOA (102983639): transforming protein RhoA [K04513]
- ROCK1 (102987332): rho-associated protein kinase 1 [K04514; EC 2.7.11.39]
- IL1B (102994188): interleukin-1 beta [K04519]
- GNB1 (102986172): guanine nucleotide-binding protein G(I)/G(S)/G(T) subunit beta-1 [K04536]
- GNB2 (102975750): guanine nucleotide-binding protein G(I)/G(S)/G(T) subunit beta-2 [K04537]
- GNB4 (102990164): guanine nucleotide-binding protein subunit beta-4 [K04538]
- GNB5 (102995518): guanine nucleotide-binding protein subunit beta-5 isoform X1 [K04539]
- GNG3 (102975548): guanine nucleotide-binding protein G(I)/G(S)/G(O) subunit gamma-3 [K04540]
- GNG4 (102976421): guanine nucleotide-binding protein G(I)/G(S)/G(O) subunit gamma-4 [K04541]
- 112062012: guanine nucleotide-binding protein G(I)/G(S)/G(O) subunit gamma-5 [K04542]
- GNG5 (112063837): guanine nucleotide-binding protein G(I)/G(S)/G(O) subunit gamma-5 [K04542]
- 112064782: guanine nucleotide-binding protein G(I)/G(S)/G(O) subunit gamma-5 [K04542]
- GNG7 (112067655): guanine nucleotide-binding protein G(I)/G(S)/G(O) subunit gamma-7 [K04543]
- GNG8 (112067178): guanine nucleotide-binding protein G(I)/G(S)/G(O) subunit gamma-8 [K04544]
- GNG10 (102985729): guanine nucleotide-binding protein G(I)/G(S)/G(O) subunit gamma-10 [K04545]
- GNG11 (102994418): guanine nucleotide-binding protein G(I)/G(S)/G(O) subunit gamma-11 [K04546]
- GNGT1 (112066479): guanine nucleotide-binding protein G(T) subunit gamma-T1 [K04548]
- GNGT2 (112066563): LOW QUALITY PROTEIN: guanine nucleotide-binding protein G(I)/G(S)/G(O) subunit gamma-T2 [K04549]
- GNAI2 (102996618): guanine nucleotide-binding protein G(i) subunit alpha-2 [K04630]
- GNAI1 (102996666): guanine nucleotide-binding protein G(i) subunit alpha-1 [K04630]
- GNAI3 (102997009): guanine nucleotide-binding protein G(i) subunit alpha-3 [K04630]
- 102987258: guanine nucleotide-binding protein G(s) subunit alpha [K04632]
- 102988341: guanine nucleotide-binding protein G(s) subunit alpha [K04632]
- GNAS (102993267): guanine nucleotide-binding protein G(s) subunit alpha isoform X2 [K04632]
- 102979158: guanine nucleotide-binding protein G(q) subunit alpha [K04634]
- GNA11 (102995887): guanine nucleotide-binding protein subunit alpha-11 [K04635]
- GNA13 (102989616): guanine nucleotide-binding protein subunit alpha-13 isoform X2 [K04639]
- SP1 (102973166): transcription factor Sp1 isoform X1 [K04684]
- RPS6KB2 (102976885): ribosomal protein S6 kinase beta-2 isoform X1 [K04688; EC 2.7.11.1]
- RPS6KB1 (102990399): ribosomal protein S6 kinase beta-1 isoform X1 [K04688; EC 2.7.11.1]
- STAT3 (102976764): signal transducer and activator of transcription 3 isoform X1 [K04692]
- NFKBIA (102973672): NF-kappa-B inhibitor alpha [K04734]
- RELA (102974198): transcription factor p65 isoform X1 [K04735]
- ITPR2 (102984842): inositol 1,4,5-trisphosphate receptor type 2 isoform X1 [K04959]
- ITPR3 (102992034): inositol 1,4,5-trisphosphate receptor type 3 isoform X1 [K04960]
- 102995856: LOW QUALITY PROTEIN: C-X-C chemokine receptor type 2 [K05050]
- IL6R (102994451): interleukin-6 receptor subunit alpha [K05055]
- IL10RA (102975019): interleukin-10 receptor subunit alpha [K05134]
- IL10RB (102990305): interleukin-10 receptor subunit beta isoform X1 [K05135]
- IL6 (102980126): interleukin-6 [K05405]
- 102996195: C-C motif chemokine 3 [K05408]
- 112065981: C-C motif chemokine 3 [K05408]
- TBK1 (102994775): serine/threonine-protein kinase TBK1 isoform X1 [K05410; EC 2.7.11.10]
- IRF3 (102986279): interferon regulatory factor 3 isoform X1 [K05411]
- 102980314: interferon alpha [K05414]
- 112065747: interferon alpha [K05414]
- IFNB1 (102990155): interferon beta [K05415]
- VEGFA (102981739): vascular endothelial growth factor A isoform X7 [K05448]
- CX3CL1 (102992483): fractalkine isoform X2 [K05508]
- TAP1 (102995173): antigen peptide transporter 1 [K05653; EC 7.4.2.14]
- TAP2 (102995730): antigen peptide transporter 2 [K05654; EC 7.4.2.14]
- SRC (102983882): proto-oncogene tyrosine-protein kinase Src isoform X1 [K05704; EC 2.7.10.2]
- PTK2 (102982229): focal adhesion kinase 1 isoform X1 [K05725; EC 2.7.10.2]
- BCAR1 (102974736): breast cancer anti-estrogen resistance protein 1 isoform X3 [K05726]
- PXN (102975066): paxillin isoform X2 [K05760]
- PLCB3 (102974165): 1-phosphatidylinositol 4,5-bisphosphate phosphodiesterase beta-3 [K05858; EC 3.1.4.11]
- PLCB1 (102983015): 1-phosphatidylinositol 4,5-bisphosphate phosphodiesterase beta-1 isoform X1 [K05858; EC 3.1.4.11]
- PLCB2 (102985636): 1-phosphatidylinositol 4,5-bisphosphate phosphodiesterase beta-2 [K05858; EC 3.1.4.11]
- PLCB4 (102995357): 1-phosphatidylinositol 4,5-bisphosphate phosphodiesterase beta-4 isoform X2 [K05858; EC 3.1.4.11]
- CREB1 (102989082): cyclic AMP-responsive element-binding protein 1 isoform X1 [K05870]
- PTK2B (102995810): protein-tyrosine kinase 2-beta isoform X1 [K05871; EC 2.7.10.2]
- PPP3R2 (112065477): LOW QUALITY PROTEIN: calcineurin subunit B type 2 [K06268]
- PPP3R1 (112067521): calcineurin subunit B type 1 [K06268]
- ITGAV (102980851): integrin alpha-V [K06487]
- ITGB3 (102988740): integrin beta-3 isoform X2 [K06493]
- RB1 (102995201): retinoblastoma-associated protein [K06618]
- E2F3 (102976146): transcription factor E2F3 isoform X1 [K06620]
- 102984840: cyclin-dependent kinase inhibitor 2A [K06621]
- CDKN1A (102995437): cyclin-dependent kinase inhibitor 1 [K06625]
- MDM2 (102980125): E3 ubiquitin-protein ligase Mdm2 isoform X1 [K06643; EC 2.3.2.27]
- 102985933: MHC class I antigen [K06751]
- 102996245: MHC class I antigen [K06751]
- 112064291: MHC class I antigen [K06751]
- 112064292: MHC class I antigen [K06751]
- 112064318: MHC class I antigen [K06751]
- MTOR (102991493): serine/threonine-protein kinase mTOR isoform X2 [K07203; EC 2.7.11.1]
- EIF4EBP1 (102995068): eukaryotic translation initiation factor 4E-binding protein 1 [K07205]
- TSC1 (102991442): hamartin isoform X1 [K07206]
- TSC2 (102985473): tuberin isoform X9 [K07207]
- RHEB (102994517): GTP-binding protein Rheb [K07208]
- IKBKB (102976706): inhibitor of nuclear factor kappa-B kinase subunit beta [K07209; EC 2.7.11.10]
- IKBKG (102980964): NF-kappa-B essential modulator [K07210]
- 114485485: NF-kappa-B essential modulator-like isoform X1 [K07210]
- ARHGEF12 (102996900): rho guanine nucleotide exchange factor 12 isoform X1 [K07532]
- GNB3 (102982318): guanine nucleotide-binding protein G(I)/G(S)/G(T) subunit beta-3 [K07825]
- GNG2 (102981323): guanine nucleotide-binding protein G(I)/G(S)/G(O) subunit gamma-2 isoform X2 [K07826]
- KRAS (102977125): GTPase KRas isoform X1 [K07827]
- NRAS (102982641): LOW QUALITY PROTEIN: GTPase NRas [K07828]
- 102992439: LOW QUALITY PROTEIN: GTPase NRas-like [K07828]
- RAC2 (102990552): ras-related C3 botulinum toxin substrate 2 isoform X1 [K07860]
- RAC3 (102992553): ras-related C3 botulinum toxin substrate 3 [K07861]
- ADCY1 (102981199): adenylate cyclase type 1 [K08041; EC 4.6.1.1]
- ADCY2 (102991224): adenylate cyclase type 2 [K08042; EC 4.6.1.1]
- ADCY3 (102989136): adenylate cyclase type 3 isoform X3 [K08043; EC 4.6.1.1]
- ADCY4 (102985820): adenylate cyclase type 4 isoform X1 [K08044; EC 4.6.1.1]
- ADCY5 (102983319): adenylate cyclase type 5 [K08045; EC 4.6.1.1]
- ADCY6 (102986152): adenylate cyclase type 6 isoform X1 [K08046; EC 4.6.1.1]
- ADCY7 (102985075): adenylate cyclase type 7 isoform X4 [K08047; EC 4.6.1.1]
- ADCY8 (102975211): adenylate cyclase type 8 [K08048; EC 4.6.1.1]
- ADCY9 (102995803): adenylate cyclase type 9 [K08049; EC 4.6.1.1]
- B2M (102988583): beta-2-microglobulin isoform X2 [K08055]
- 102989950: beta-2-microglobulin [K08055]
- PDIA3 (102979796): protein disulfide-isomerase A3 [K08056; EC 5.3.4.1]
- 102976852: calreticulin [K08057]
- CALR (102996910): calreticulin [K08057]
- TAPBP (102985058): tapasin [K08058]
- 102977457: cytochrome c [K08738]
- 102978194: cytochrome c [K08738]
- 102978471: cytochrome c [K08738]
- 102980282: cytochrome c [K08738]
- 102986675: cytochrome c [K08738]
- 112063874: cytochrome c [K08738]
- CYCS (112066660): cytochrome c [K08738]
- CREB5 (102985635): cyclic AMP-responsive element-binding protein 5 isoform X3 [K09047]
- CREB3L2 (102975387): cyclic AMP-responsive element-binding protein 3-like protein 2 isoform X1 [K09048]
- CREB3L4 (102986078): cyclic AMP-responsive element-binding protein 3-like protein 4 isoform X3 [K09048]
- CREB3L1 (102987194): cyclic AMP-responsive element-binding protein 3-like protein 1 [K09048]
- CREB3L3 (102994621): cyclic AMP-responsive element-binding protein 3-like protein 3 isoform X2 [K09048]
- CREB3 (129391322): cyclic AMP-responsive element-binding protein 3 [K09048]
- ATF6B (102978131): LOW QUALITY PROTEIN: cyclic AMP-dependent transcription factor ATF-6 beta [K09049]
- 102996979: transcription factor E2F2 [K09389]
- TRAF5 (102986959): TNF receptor-associated factor 5 [K09849]
- CXCL8 (102979960): interleukin-8 [K10030]
- CXCL12 (102990097): stromal cell-derived factor 1 [K10031]
- JAK1 (102988182): tyrosine-protein kinase JAK1 [K11217; EC 2.7.10.2]
- PTGS2 (102982708): prostaglandin G/H synthase 2 [K11987; EC 1.14.99.1]
- ARHGEF1 (102984815): rho guanine nucleotide exchange factor 1 isoform X6 [K12330]
- 114486174: rho guanine nucleotide exchange factor 11-like isoform X1 [K12331]
- CCL5 (102975625): C-C motif chemokine 5 [K12499]
- STING1 (114483846): stimulator of interferon genes protein isoform X1 [K12654]
- 102996463: C-C motif chemokine 4 [K12964]
- BAK1 (102991092): bcl-2 homologous antagonist/killer [K14021]
- 102990067: C-C motif chemokine 2 [K14624]
- AKAP13 (102987256): A-kinase anchor protein 13 isoform X3 [K16529]
- NFATC2 (102993777): nuclear factor of activated T-cells, cytoplasmic 2 isoform X5 [K17332]
- NFATC3 (102984161): nuclear factor of activated T-cells, cytoplasmic 3 isoform X1 [K17333]
- NFATC4 (102985343): nuclear factor of activated T-cells, cytoplasmic 4 [K17334]
- ROCK2 (102994518): rho-associated protein kinase 2 isoform X2 [K17388; EC 2.7.11.39]
- E2F1 (102993481): transcription factor E2F1 [K17454]
- CGAS (102985456): cyclic GMP-AMP synthase [K17834; EC 2.7.7.86]
- PRKCB (102974383): protein kinase C beta type [K19662; EC 2.7.11.13]
- PRKCG (102983841): protein kinase C gamma type [K19663; EC 2.7.11.13]
- TAPBPL (102993010): tapasin-related protein [K28445]
